# Pyruvate metabolism - Sulfurisphaera tokodaii
KEGG pathway sto00620
Organism: Sulfurisphaera tokodaii (Prokaryotes > Archaea > Thermoproteota > Sulfurisphaera)
Derived from the reference map by orthology, which does not show that the pathway is active here.
Class: Metabolism > Carbohydrate metabolism

[CAM (Crassulacean acid metabolism), dark (module M00168, complete in this genome)]
(1) Phosphoenolpyruvate + CO2 => Oxaloacetate. Orthophosphate + Oxaloacetate <=> H2O + Phosphoenolpyruvate + CO2 (R00345, EC 4.1.1.31). Catalysed by phosphoenolpyruvate carboxylase: ppc (STK_21010).
(2) Oxaloacetate <=> (S)-Malate. (S)-Malate + NAD+ <=> Oxaloacetate + NADH + H+ (R00342, EC 1.1.1.37). Catalysed by malate dehydrogenase: mdh (STK_18110).

[Further reactions]
- Pyruvate <=> Acetyl-CoA. 2 Reduced ferredoxin + Acetyl-CoA + CO2 + 2 H+ <=> 2 Oxidized ferredoxin + Pyruvate + CoA (R01196, EC 1.2.7.1, 1.2.7.11). Catalysed by pyruvate ferredoxin oxidoreductase alpha subunit: STK_17880; pyruvate ferredoxin oxidoreductase beta subunit: STK_15330, STK_17870; pyruvate ferredoxin oxidoreductase delta subunit: STK_15315, STK_17884; pyruvate ferredoxin oxidoreductase gamma subunit: STK_15310, STK_17887; 2-oxoglutarate/2-oxoacid ferredoxin oxidoreductase subunit alpha: STK_23000, STK_24350; 2-oxoglutarate/2-oxoacid ferredoxin oxidoreductase subunit beta: STK_22980, STK_24330.
- Enzyme N6-(dihydrolipoyl)lysine <=> Enzyme N6-(lipoyl)lysine. Enzyme N6-(dihydrolipoyl)lysine + NAD+ <=> Enzyme N6-(lipoyl)lysine + NADH + H+ (R07618, EC 1.8.1.4). Catalysed by dihydrolipoyl dehydrogenase: lpdA (STK_06870), lpdA (STK_14870), lpdA (STK_18650), lpdA (STK_18790).
- Pyruvate <=> Phosphoenolpyruvate. ATP + Pyruvate + H2O <=> AMP + Phosphoenolpyruvate + Orthophosphate (R00199, EC 2.7.9.2). Catalysed by pyruvate, water dikinase: ppsA (STK_12350).
- Phosphoenolpyruvate => Pyruvate. ATP + Pyruvate <=> ADP + Phosphoenolpyruvate (R00200, EC 2.7.1.40). Catalysed by pyruvate kinase: pyk (STK_16170).
- Acetyl phosphate => Acetate. Acetyl phosphate + H2O <=> Acetate + Orthophosphate (R00317, EC 3.6.1.7). Catalysed by acylphosphatase: acyP (STK_12335).
- Acetate <=> Acetyl-CoA. ATP + Acetate + CoA <=> ADP + Acetyl-CoA + Orthophosphate (R00229, EC 6.2.1.13). Catalysed by acetate---CoA ligase (ADP-forming): STK_15370.
- Acetate <=> Acetyl adenylate. ATP + Acetate <=> Diphosphate + Acetyl adenylate (R00316, EC 6.2.1.1). Catalysed by acetyl-CoA synthetase: acsA (STK_00500), STK_07300, STK_11900, STK_17960, STK_18030, STK_20190, STK_21390, STK_25750.
- Acetyl adenylate <=> Acetyl-CoA. Acetyl adenylate + CoA <=> AMP + Acetyl-CoA (R00236, EC 6.2.1.1). Catalysed by acetyl-CoA synthetase: acsA, STK_07300, STK_11900, STK_17960, STK_18030, STK_20190, STK_21390, STK_25750.
- Acetyl-CoA => Acetoacetyl-CoA. 2 Acetyl-CoA <=> CoA + Acetoacetyl-CoA (R00238, EC 2.3.1.9). Catalysed by acetyl-CoA C-acetyltransferase: STK_00790, STK_00960, STK_05140, STK_13500, STK_17990, STK_18000, STK_24180.
- (S)-Malate <=> Pyruvate. (S)-Malate + NAD+ <=> Pyruvate + CO2 + NADH + H+ (R00214, EC 1.1.1.38). Catalysed by malate dehydrogenase (oxaloacetate-decarboxylating): STK_01140, STK_02780.
- Acetyl-CoA => alpha-Isopropylmalate. alpha-Isopropylmalate + CoA <=> Acetyl-CoA + 3-Methyl-2-oxobutanoic acid + H2O (R01213, EC 2.3.3.13). Catalysed by 2-isopropylmalate synthase: leuA (STK_05380), STK_13010, cimA (STK_22030).
- (R)-Lactate => Pyruvate. (R)-Lactate + 2 Ferricytochrome c <=> Pyruvate + 2 Ferrocytochrome c + 2 H+ (R00197, EC 1.1.2.4). Catalysed by D-lactate dehydrogenase (cytochrome): glcE (STK_22960).
- Phosphoenolpyruvate => Pyruvate. Nucleoside triphosphate + Pyruvate <=> NDP + Phosphoenolpyruvate (R02320, EC 2.7.1.40). Catalysed by pyruvate kinase: pyk.
- Oxaloacetate <=> Phosphoenolpyruvate. GTP + Oxaloacetate <=> GDP + Phosphoenolpyruvate + CO2 (R00431, EC 4.1.1.32). Catalysed by phosphoenolpyruvate carboxykinase (GTP): pckG (STK_10580).
- Oxaloacetate <=> Phosphoenolpyruvate. ITP + Oxaloacetate <=> IDP + Phosphoenolpyruvate + CO2 (R00726, EC 4.1.1.32). Catalysed by phosphoenolpyruvate carboxykinase (GTP): pckG.
- (S)-Malate <=> Fumarate. (S)-Malate <=> Fumarate + H2O (R01082, EC 4.2.1.2). Catalysed by fumarate hydratase, class II: fumC (STK_20230).
- Ethanol <=> Acetaldehyde. Ethanol + NAD+ <=> Acetaldehyde + NADH + H+ (R00754, EC 1.1.1.1). Catalysed by alcohol dehydrogenase, propanol-preferring: adh (STK_00530), adh (STK_25770).
- (R)-S-Lactoylglutathione => (R)-Lactate. (R)-S-Lactoylglutathione + H2O <=> Glutathione + (R)-Lactate (R01736, EC 3.1.2.6). Catalysed by hydroxyacylglutathione hydrolase: STK_20220.

[Compounds on the reference map, across all species]
Pyruvate; Acetyl-CoA; Acetate; Oxaloacetate; Succinate; Formate; Thiamin diphosphate; Phosphoenolpyruvate; Malonyl-CoA; Acetaldehyde; Fumarate; (S)-Malate; (S)-Lactate; Acetyl phosphate; (R)-Lactate; Acetoacetyl-CoA; (S)-Lactaldehyde; Ethanol; Methylglyoxal; (R)-Lactaldehyde; (R)-2-Hydroxybutane-1,2,4-tricarboxylate; (R)-2-Ethylmalate; alpha-Isopropylmalate; Acetylenedicarboxylate; (R)-S-Lactoylglutathione; 2-Hydroxyethylenedicarboxylate; 2-(alpha-Hydroxyethyl)thiamine diphosphate; Acetyl adenylate; 2-Propylmalate; Enzyme N6-(lipoyl)lysine; Enzyme N6-(dihydrolipoyl)lysine; [Dihydrolipoyllysine-residue acetyltransferase] S-acetyldihydrolipoyllysine

[Modules complete in this genome]
- CAM (Crassulacean acid metabolism), dark (M00168)
- Pyruvate oxidation, pyruvate => acetyl-CoA (M00307)

[Related pathways]
- Glycolysis / Gluconeogenesis; Citrate cycle (TCA cycle); Fatty acid biosynthesis; Alanine, aspartate and glutamate metabolism; Glycine, serine and threonine metabolism; Valine, leucine and isoleucine biosynthesis; Lysine biosynthesis; Glyoxylate and dicarboxylate metabolism; Propanoate metabolism; Butanoate metabolism; Nicotinate and nicotinamide metabolism
